Pathway: beta-Alanine metabolism - Arcanobacterium wilhelmae
KEGG pathway awl00410
Organism: Arcanobacterium wilhelmae (Prokaryotes > Bacteria > Actinomycetota > Arcanobacterium)
Derived from the reference map by orthology, which does not show that the pathway is active here.
Class: Metabolism > Metabolism of other amino acids

Reactions:
beta-Alanine => Pantothenate. ATP + (R)-Pantoate + beta-Alanine <=> AMP + Diphosphate + Pantothenate (R02473, EC 6.3.2.1). Catalysed by pantoate--beta-alanine ligase: panC (P8A24_07415).
L-Aspartate => beta-Alanine. L-Aspartate <=> beta-Alanine + CO2 (R00489, EC 4.1.1.11). Catalysed by aspartate 1-decarboxylase: P8A24_07410.
